MapMan bin: Protein homeostasis > protein quality control > Hsp60 chaperone system > Hsp60-co-chaperone (Hsp10)
Species: Capsicum annuum
Database: MapMan bin assignment (PLAZA 5.0)
Identifier: 19.1.7.3
Parent bin: Protein homeostasis > protein quality control > Hsp60 chaperone system

Genes assigned to this bin (2):
- CAN.G1156.35
- CAN.G756.18
